AMP biosynthesis via salvage pathway in Pampusana beccarii

Class: Purine metabolism. Proteins placed by automatic annotation (unreviewed entries).

Sub-pathway: AMP from adenine
Step 1 of 1: adenine phosphoribosyltransferase (EC 2.4.2.7). Genes: Aprt (ALOBEC_R03963, A0A7L4FUQ8)
  AMP + diphosphate = 5-phospho-alpha-D-ribose 1-diphosphate + adenine [RHEA:16609]

Sub-pathway: AMP from adenosine
Step 1 of 1: adenosine kinase (EC 2.7.1.20). Genes: Adk (ALOBEC_R11371, A0A7L4FQ77)
  adenosine + ATP = AMP + ADP + H(+) [RHEA:20824]
